Gibberellin biosynthesis II (early C-3 hydroxylation)

Organism: Cucumis sativus
Source: Plant Reactome R-CSA-1119377; GO: gibberellin biosynthetic process (GO:0009686)

Inferred computationally, by protein orthology, from the curated rice pathway; names of forms and residue numbers follow that pathway's proteins.

Part of: Hormone signaling, transport, and metabolism

Steps in order:

1. GA14+O2+alpha-ketoglutarate->GA37+CO2+succinate
Reaction: GA14 + O2 + 2OG → GA37 + CO2 + SUCCA
Location: cytosol
Where:
  GA14 = gibberellin A14
  2OG = 2-oxoglutarate(2-)
  GA37 = gibberellin A37
  SUCCA = succinate(2-)
Next: step 2

2. GA37+alpha-ketoglutarate+O2->GA36+succinate+CO2+H2O
Reaction: GA37 + 2OG + O2 → GA36 + SUCCA + CO2 + H2O
Location: cytosol
Where:
  GA36 = gibberellin A36
Next: step 3

3. GA36+O2+alpha-ketoglutarate->GA4+succinate+CO2
Reaction: GA36 + O2 + 2OG → GA4 + SUCCA + CO2
Location: cytosol
Where:
  GA4 = gibberellin A4